Organism: Ruminiclostridium cellulolyticum H10. Proteins placed by automatic annotation (unreviewed entries).

Sub-pathway: L-methionine from S-methyl-5-thio-alpha-D-ribose 1-phosphate
Step 1 of 6: S-methyl-5-thioribose-1-phosphate isomerase (EC 5.3.1.23). Genes: mtnA (Ccel_1289, B8I0S0)
  5-(methylsulfanyl)-alpha-D-ribose 1-phosphate = 5-(methylsulfanyl)-D-ribulose 1-phosphate [RHEA:19989]

Not placed at a step:
Other members. Genes: Ccel_1358 (B8I1B4)

Pathway: L-methionine biosynthesis via salvage pathway (amino-acid biosynthesis) in Ruminiclostridium cellulolyticum H10.
